MRPL49: predicted functional interactions
Reactome functional interaction network. Organism: Homo sapiens.

- MRPL49 has a predicted functional interaction (classifier score) with COPS5 (0.91), MTG1 (0.90), RPL27A (0.89).